Protein modification > phosphorylation > TKL protein kinase superfamily > RLCK-VIII receptor-like protein kinase families > receptor-like protein kinase (RLCK-VIII)
Carpinus fangiana, MapMan bin assignment (PLAZA 5.0)

Identifier: 18.4.1.38.1
Parent bin: Protein modification > phosphorylation > TKL protein kinase superfamily > RLCK-VIII receptor-like protein kinase families

Genes assigned to this bin (4):
- Cfa004890
- Cfa015722
- Cfa015781
- Cfa020145
